EMBL GEMs Robiginitomaculum antarcticum DSM 21748: Histidine metabolism
Organism: Robiginitomaculum antarcticum DSM 21748
15 reactions and 14 genes.
The model file names no subsystems; reactions are grouped by the subsystem or pathway that their identifiers have in BiGG, VMH, KEGG or MetaCyc, so a group may be only a fragment of its pathway.

reaction | equation | compartment | EC | gene rule | PMID
NFORGLUAH: N-Formyl-L-glutamate amidohydrolase | H2O + N-Formyl-L-glutamate -> Formate + L-Glutamate + 2 H+ | cytosol | 3.5.1.68 | WP_017931525.1 | -
HSTPT: Histidinol-phosphate transaminase | L-Glutamate + 3-(Imidazol-4-yl)-2-oxopropyl phosphate -> 2-Oxoglutarate + L-Histidinol phosphate | cytosol | 2.6.1.9 | WP_017930574.1 | -
HISTP: Histidinol-phosphatase | H2O + L-Histidinol phosphate -> L-Histidinol + Phosphate | cytosol | 3.1.3.15 | WP_017930574.1 | -
HISTD: Histidinol dehydrogenase | H2O + L-Histidinol + 2 NAD+ -> 3 H+ + L-Histidine + 2 NADH | cytosol | 1.1.1.23 | WP_017930573.1 | -
HISDr: Histidase r | L-Histidine -> Ammonium + Urocanate | cytosol | 4.3.1.3 | WP_017931450.1 | -
URCN: Urocanase | H2O + Urocanate -> 4-Imidazolone-5-propanoate | cytosol | 4.2.1.49 | WP_017931449.1 | -
IZPN: Imidazolonepropionase | H2O + 4-Imidazolone-5-propanoate -> H+ + N-Formimidoyl-L-glutamate | cytosol | 3.5.2.7 | WP_017931451.1 or WP_017931614.1 | -
FGLU: Formimidoylglutamase | H+ + H2O + N-Formimidoyl-L-glutamate -> L-Glutamate + Formamide | cytosol | 3.5.3.8 | WP_017931452.1 | -
PRPPS: Phosphoribosylpyrophosphate synthetase | ATP + Alpha-D-Ribose 5-phosphate <-> AMP + H+ + 5-Phospho-alpha-D-ribose 1-diphosphate | cytosol | 2.7.6.1 | WP_017931872.1 | -
ATPPRT: ATP phosphoribosyltransferase | ATP + 5-Phospho-alpha-D-ribose 1-diphosphate -> Diphosphate + 1-(5-Phosphoribosyl)-ATP | cytosol | 2.4.2.17 | WP_017930572.1 | -
PRATPP: Phosphoribosyl-ATP pyrophosphatase | H2O + 1-(5-Phosphoribosyl)-ATP -> H+ + Diphosphate + 1-(5-Phosphoribosyl)-AMP | cytosol | 3.6.1.31 | WP_017930578.1 | -
PRAMPC: Phosphoribosyl-AMP cyclohydrolase | H2O + 1-(5-Phosphoribosyl)-AMP -> 1-(5-Phosphoribosyl)-5-[(5-phosphoribosylamino)methylideneamino]imidazole-4-carboxamide | cytosol | 3.5.4.19 | WP_017930578.1 | -
PRMICI: 1-(5-phosphoribosyl)-5-[(5-phosphoribosylamino)methylideneamino)imidazole-4-carboxamide isomerase | 1-(5-Phosphoribosyl)-5-[(5-phosphoribosylamino)methylideneamino]imidazole-4-carboxamide <-> 5-[(5-phospho-1-deoxyribulos-1-ylamino)methylideneamino]-1-(5-phosphoribosyl)imidazole-4-carboxamide | cytosol | 5.3.1.16 | WP_017930576.1 | -
IG3PS: Imidazole-glycerol-3-phosphate synthase | L-Glutamine + 5-[(5-phospho-1-deoxyribulos-1-ylamino)methylideneamino]-1-(5-phosphoribosyl)imidazole-4-carboxamide -> 5-Amino-1-(5-Phospho-D-ribosyl)imidazole-4-carboxamide + D-erythro-1-(Imidazol-4-yl)glycerol 3-phosphate + L-Glutamate + H+ | cytosol | 4.1.3.- | WP_017930575.1 and WP_017930577.1 | -
IGPDH: Imidazoleglycerol-phosphate dehydratase | D-erythro-1-(Imidazol-4-yl)glycerol 3-phosphate -> H2O + 3-(Imidazol-4-yl)-2-oxopropyl phosphate | cytosol | 4.2.1.19 | WP_017930574.1 | -

Genes: WP_017930572.1, WP_017931452.1, WP_017931450.1, WP_017930573.1, WP_017930574.1, WP_017930575.1, WP_017930577.1, WP_017931451.1, WP_017931614.1, WP_017931525.1, WP_017930578.1, WP_017930576.1, WP_017931872.1, WP_017931449.1